Glycine, serine and threonine metabolism - Campylobacter showae
KEGG pathway csho00260
Organism: Campylobacter showae (Prokaryotes > Bacteria > Campylobacterota > Campylobacter)
Genes are placed on KEGG's reference pathway by orthology. The organism may not use every step.
Class: Metabolism > Amino acid metabolism

Serine is derived from 3-phospho-D-glycerate, an intermediate of glycolysis, and glycine is derived from serine. Threonine is an essential amino acid, which animals cannot synthesize. In bacteria and plants, threonine is derived from aspartate.

[Threonine biosynthesis, aspartate => homoserine => threonine (module M00018, complete in this genome)]
(1) L-Aspartate => 4-Phospho-L-aspartate. ATP + L-Aspartate <=> ADP + 4-Phospho-L-aspartate (R00480, EC 2.7.2.4). Catalysed by aspartate kinase: lysC (CSHOW_0770).
(2) 4-Phospho-L-aspartate => L-Aspartate 4-semialdehyde. L-Aspartate 4-semialdehyde + Orthophosphate + NADP+ <=> 4-Phospho-L-aspartate + NADPH + H+ (R02291, EC 1.2.1.11). Catalysed by aspartate-semialdehyde dehydrogenase: asd (CSHOW_0413).
(3) L-Aspartate 4-semialdehyde <=> L-Homoserine. L-Homoserine + NAD+ <=> L-Aspartate 4-semialdehyde + NADH + H+ (R01773, EC 1.1.1.3). Catalysed by homoserine dehydrogenase: hom (CSHOW_0211). Alternatively: L-Homoserine + NADP+ <=> L-Aspartate 4-semialdehyde + NADPH + H+ (R01775, EC 1.1.1.3). Catalysed by homoserine dehydrogenase: hom.
(4) L-Homoserine => O-Phospho-L-homoserine. ATP + L-Homoserine <=> ADP + O-Phospho-L-homoserine (R01771, EC 2.7.1.39). Catalysed by homoserine kinase: thrB (CSHOW_0382).
(5) O-Phospho-L-homoserine => L-Threonine. O-Phospho-L-homoserine + H2O <=> L-Threonine + Orthophosphate (R01466, EC 4.2.3.1). Catalysed by threonine synthase: thrC (CSHOW_0805).

[Serine biosynthesis, glycerate-3P => serine (module M00020, complete in this genome)]
(1) 3-Phospho-D-glycerate <=> 3-Phosphonooxypyruvate. 3-Phospho-D-glycerate + NAD+ <=> 3-Phosphonooxypyruvate + NADH + H+ (R01513, EC 1.1.1.95). Catalysed by D-3-phosphoglycerate dehydrogenase / 2-oxoglutarate reductase: serA (CSHOW_0586).
(2) 3-Phosphonooxypyruvate <=> O-Phospho-L-serine. O-Phospho-L-serine + 2-Oxoglutarate <=> 3-Phosphonooxypyruvate + L-Glutamate (R04173, EC 2.6.1.52). Catalysed by phosphoserine aminotransferase: serC (CSHOW_0284).
(3) O-Phospho-L-serine => L-Serine. O-Phospho-L-serine + H2O <=> L-Serine + Orthophosphate (R00582, EC 3.1.3.3). Catalysed by phosphoserine phosphatase: serB (CSHOW_0259).

[Further reactions]
Glycine <=> L-Serine. 5,10-Methylenetetrahydrofolate + Glycine + H2O <=> Tetrahydrofolate + L-Serine (R00945, EC 2.1.2.1). Catalysed by glycine hydroxymethyltransferase: glyA (CSHOW_0534).
L-Serine => Pyruvate. L-Serine <=> Pyruvate + Ammonia (R00220, EC 4.3.1.19). Catalysed by threonine dehydratase: ilvA (CSHOW_1081).
L-Allothreonine => L-2-Amino-3-oxobutanoic acid. L-Allothreonine + NADP+ <=> L-2-Amino-3-oxobutanoic acid + NADPH + H+ (R10851, EC 1.1.1.381). Catalysed by 3-hydroxy acid dehydrogenase / malonic semialdehyde reductase: CSHOW_1085.
L-Threonine => 2-Oxobutanoate. L-Threonine <=> 2-Oxobutanoate + Ammonia (R00996, EC 4.3.1.19). Catalysed by threonine dehydratase: ilvA.
L-Serine => Phosphatidylserine. CDP-diacylglycerol + L-Serine <=> CMP + Phosphatidylserine (R01800, EC 2.7.8.8). Catalysed by CDP-diacylglycerol---serine O-phosphatidyltransferase: pssA (CSHOW_1505).
L-Serine => L-Tryptophan. L-Serine + Indoleglycerol phosphate <=> L-Tryptophan + D-Glyceraldehyde 3-phosphate + H2O (R02722, EC 4.2.1.20). Catalysed by tryptophan synthase alpha chain: trpA (CSHOW_0306); tryptophan synthase beta chain: trpB (CSHOW_0307).
D-Glycerate => 2-Phospho-D-glycerate. D-Glycerate + ATP <=> 2-Phospho-D-glycerate + ADP (R08572, EC 2.7.1.165). Catalysed by glycerate 2-kinase: garK (CSHOW_0241).
2-Phospho-D-glycerate <=> 3-Phospho-D-glycerate (R01518, EC 5.4.2.12). Catalysed by 2,3-bisphosphoglycerate-independent phosphoglycerate mutase: pgm (CSHOW_1645).

[Compounds on the reference map, across all species]
CO2; Ammonia; Pyruvate; Glycine; Glyoxylate; L-Aspartate; L-Serine; L-Tryptophan; L-Cysteine; Tetrahydrofolate; 2-Oxobutanoate; Choline; 5,10-Methylenetetrahydrofolate; Hydroxypyruvate; L-Threonine; 3-Phospho-D-glycerate; Sarcosine; D-Glycerate; L-Homoserine; Creatine; 5-Aminolevulinate; L-Aspartate 4-semialdehyde; Methylglyoxal; Betaine aldehyde; Guanidinoacetate; 2-Phospho-D-glycerate; Betaine; D-Serine; 1,3-Diaminopropane; O-Phospho-L-serine; N,N-Dimethylglycine; O-Phospho-L-homoserine; [Protein]-S8-aminomethyldihydrolipoyllysine; Aminoacetone; Lipoylprotein; L-Cystathionine; Phosphatidylserine; Dihydrolipoylprotein; 4-Phospho-L-aspartate; (R)-1-Aminopropan-2-ol; 3-Phosphonooxypyruvate; L-2,4-Diaminobutanoate; L-2-Amino-3-oxobutanoic acid; L-Allothreonine; Ectoine; N(gamma)-Acetyldiaminobutyrate; 5-Hydroxyectoine; N(alpha)-Acetyl-L-2,4-diaminobutyrate

[Modules complete in this genome]
Serine biosynthesis, glycerate-3P => serine (M00020)
Threonine biosynthesis, aspartate => homoserine => threonine (M00018)

[Related pathways]
Glycolysis / Gluconeogenesis; Citrate cycle (TCA cycle); Purine metabolism; Alanine, aspartate and glutamate metabolism; Cysteine and methionine metabolism; Valine, leucine and isoleucine biosynthesis; Lysine biosynthesis; Arginine and proline metabolism; Cyanoamino acid metabolism; D-Amino acid metabolism; Glycerophospholipid metabolism; Pyruvate metabolism; Glyoxylate and dicarboxylate metabolism; Propanoate metabolism; Methane metabolism; Porphyrin metabolism; Sulfur metabolism
